5-hydroxybenzimidazolyl adenosylcobamide biosynthesis from adenosylcobinamide-GDP in Paragemmobacter aquarius
Subsystem of Gemmobacter-aquarius (paromita98/RECONSTRUCTION-OF-GENOME-SCALE-METABOLIC-MODEL), a genome-scale metabolic model of Paragemmobacter aquarius. It holds 6 reactions and 1 gene.

1. Nicotinate-nucleotide:dimethylbenzimidazole phospho-D-ribosyltransferase, EC 2.4.2.21
   Nicotinate ribonucleotide + Dimethylbenzimidazole ⇌ H+ + Niacin + alpha-Ribazole 5'-phosphate  (cytosol)
   Genes: NZ_CP028918_1_2581903_2580986
   KEGG R04148; MetaNetX MNXR101979

2. alpha-ribazole 5-phosphate phosphatase, EC 3.1.3.73
   H2O + alpha-Ribazole 5'-phosphate → Phosphate + alpha-Ribazole  (cytosol)
   KEGG R04594; MetaNetX MNXR104116

3. Adenosylcobalamin 5'-phosphate synthase, EC 2.7.8.26
   alpha-Ribazole + Adenosylcobinamide-GDP ⇌ H+ + GMP + Calomide  (cytosol)
   KEGG R05223; MetaNetX MNXR95469

4. Nicotinate-nucleotide 5-hydroxybenzimidazole phosphoribosyltransferase, EC 2.4.2.21
   Nicotinate ribonucleotide + 5-hydroxybenzimidazole → H+ + Niacin + N1-(5-Phospho-alpha-D-ribosyl)-5-hydroxybenzimidazole  (cytosol)
   Genes: NZ_CP028918_1_2581903_2580986

5. adenosylcobinamide-GDP ribazoletransferase, EC 2.7.8.26
   Adenosylcobinamide-GDP + N1-(5-Phospho-alpha-D-ribosyl)-5-hydroxybenzimidazole → H+ + GMP + Coalpha-[alpha-(5-hydroxybenzimidazolyl)]-Cobeta-adenosylcobamide 5'-phosphate  (cytosol)

6. adenosylcobalamin/?-ribazole phosphatase, EC 3.1.3.73
   H2O + Coalpha-[alpha-(5-hydroxybenzimidazolyl)]-Cobeta-adenosylcobamide 5'-phosphate → Phosphate + Coalpha-[alpha-(5-hydroxybenzimidazolyl)]-Cobeta-adenosylcobamide  (cytosol)